Pathway: Vitamin B6 metabolism - Serratia proteamaculans
KEGG pathway spe00750
Organism: Serratia proteamaculans (Prokaryotes > Bacteria > Enterobacteria > Serratia)
The steps and any description are KEGG's general ones. This genome's genes are matched to them by orthology.
Class: Metabolism > Metabolism of cofactors and vitamins

## Pyridoxal phosphate biosynthesis, erythrose-4P => pyridoxal-P (module M00124, complete in this genome)
Step 1: D-Erythrose 4-phosphate <=> 4-Phospho-D-erythronate. D-Erythrose 4-phosphate + NAD+ + H2O <=> 4-Phospho-D-erythronate + NADH + H+ (R01825, EC 1.2.1.72). Catalysed by D-erythrose 4-phosphate dehydrogenase: Spro_3946.
Step 2: 4-Phospho-D-erythronate <=> 2-Oxo-3-hydroxy-4-phosphobutanoate. 4-Phospho-D-erythronate + NAD+ <=> 2-Oxo-3-hydroxy-4-phosphobutanoate + NADH + H+ (R04210, EC 1.1.1.290). Catalysed by erythronate-4-phosphate dehydrogenase: Spro_3336.
Step 3: 2-Oxo-3-hydroxy-4-phosphobutanoate <=> O-Phospho-4-hydroxy-L-threonine. O-Phospho-4-hydroxy-L-threonine + 2-Oxoglutarate <=> 2-Oxo-3-hydroxy-4-phosphobutanoate + L-Glutamate (R05085, EC 2.6.1.52). Catalysed by phosphoserine aminotransferase: Spro_1706.
Step 4: O-Phospho-4-hydroxy-L-threonine => 2-Amino-3-oxo-4-phosphonooxybutyrate. O-Phospho-4-hydroxy-L-threonine + NAD+ <=> 2-Amino-3-oxo-4-phosphonooxybutyrate + NADH + H+ (R05681, EC 1.1.1.262). Catalysed by 4-hydroxythreonine-4-phosphate dehydrogenase: Spro_0725.
Step 5: 2-Amino-3-oxo-4-phosphonooxybutyrate => 3-Amino-2-oxopropyl phosphate. 2-Amino-3-oxo-4-phosphonooxybutyrate <=> 3-Amino-2-oxopropyl phosphate + CO2 (R07406, EC 1.1.1.262). Catalysed by 4-hydroxythreonine-4-phosphate dehydrogenase: Spro_0725.
Step 6: 3-Amino-2-oxopropyl phosphate => Pyridoxine phosphate. 3-Amino-2-oxopropyl phosphate + 1-Deoxy-D-xylulose 5-phosphate <=> Pyridoxine phosphate + Orthophosphate + 2 H2O (R05838, EC 2.6.99.2). Catalysed by pyridoxine 5-phosphate synthase: Spro_3666.
Step 7: Pyridoxine phosphate => Pyridoxal phosphate. Pyridoxine phosphate + Oxygen <=> Hydrogen peroxide + Pyridoxal phosphate (R00278, EC 1.4.3.5). Catalysed by pyridoxamine 5'-phosphate oxidase: Spro_2218.

## Further reactions
* O-Phospho-4-hydroxy-L-threonine => 4-Hydroxy-L-threonine. O-Phospho-4-hydroxy-L-threonine + H2O <=> 4-Hydroxy-L-threonine + Orthophosphate (R05086, EC 4.2.3.1). Catalysed by threonine synthase: Spro_0685.
* Pyridoxal => Pyridoxal phosphate. ATP + Pyridoxal <=> ADP + Pyridoxal phosphate (R00174, EC 2.7.1.35). Catalysed by pyridoxine kinase: Spro_2220, Spro_2566.
* Pyridoxine <=> Pyridoxal. Pyridoxine + Oxygen <=> Pyridoxal + Hydrogen peroxide (R01711, EC 1.4.3.5). Catalysed by pyridoxamine 5'-phosphate oxidase: Spro_2218.
* Pyridoxine => Pyridoxine phosphate. ATP + Pyridoxine <=> ADP + Pyridoxine phosphate (R01909, EC 2.7.1.35). Catalysed by pyridoxine kinase: Spro_2220, Spro_2566.
* Pyridoxamine phosphate => Pyridoxal phosphate. Pyridoxamine phosphate + H2O + Oxygen <=> Pyridoxal phosphate + Ammonia + Hydrogen peroxide (R00277, EC 1.4.3.5). Catalysed by pyridoxamine 5'-phosphate oxidase: Spro_2218.
* Pyridoxamine <=> Pyridoxal. Pyridoxamine + H2O + Oxygen <=> Pyridoxal + Ammonia + Hydrogen peroxide (R01710, EC 1.4.3.5). Catalysed by pyridoxamine 5'-phosphate oxidase: Spro_2218.
* Pyridoxamine => Pyridoxamine phosphate. ATP + Pyridoxamine <=> ADP + Pyridoxamine phosphate (R02493, EC 2.7.1.35). Catalysed by pyridoxine kinase: Spro_2220, Spro_2566.

## Modules complete in this genome
* Pyridoxal phosphate biosynthesis, erythrose-4P => pyridoxal-P (M00124)
